Chorismate biosynthesis in Mycobacterium shottsii

Class: Metabolic intermediate biosynthesis. Proteins placed by automatic annotation (unreviewed entries).

Sub-pathway: chorismate from D-erythrose 4-phosphate and phosphoenolpyruvate
Step 1 of 7: 3-deoxy-7-phosphoheptulonate synthase (EC 2.5.1.54). Genes: aroG_1 (MSHO_46330, A0A7I7LHH7), aroG_2 (MSHO_53610, A0A7I7LJ09)
  D-erythrose 4-phosphate + phosphoenolpyruvate + H2O = 7-phospho-2-dehydro-3-deoxy-D-arabino-heptonate + phosphate [RHEA:14717]
Step 2 of 7: 3-dehydroquinate synthase (EC 4.2.3.4). Genes: aroB (MSHO_34140, A0A7I7LFC7)
  7-phospho-2-dehydro-3-deoxy-D-arabino-heptonate = 3-dehydroquinate + phosphate [RHEA:21968]
Step 3 of 7: 3-dehydroquinate dehydratase (EC 4.2.1.10). Genes: aroQ (MSHO_34150, A0A7I7LEN2)
  3-dehydroquinate = 3-dehydroshikimate + H2O [RHEA:21096]
Step 5 of 7: shikimate kinase (EC 2.7.1.71). Genes: aroK_1 (MSHO_34130, A0A7I7LE61)
  shikimate + ATP = 3-phosphoshikimate + ADP + H(+) [RHEA:13121]
Step 6 of 7: 3-phosphoshikimate 1-carboxyvinyltransferase (EC 2.5.1.19). Genes: aroA (MSHO_59880, A0A7I7LMP7)
  3-phosphoshikimate + phosphoenolpyruvate = 5-O-(1-carboxyvinyl)-3-phosphoshikimate + phosphate [RHEA:21256]
Step 7 of 7: chorismate synthase (EC 4.2.3.5). Genes: aroC (MSHO_34120, A0A7I7LEJ0)
  5-O-(1-carboxyvinyl)-3-phosphoshikimate = chorismate + phosphate [RHEA:21020]
